L-tryptophan biosynthesis in Halovibrio salipaludis

Class: Amino-acid biosynthesis. Proteins placed by automatic annotation (unreviewed entries).

Sub-pathway: L-tryptophan from chorismate
Step 1 of 5: anthranilate synthase (EC 4.1.3.27). Genes: trpE (CK501_00870, A0A2A2FAW5)
  chorismate + L-glutamine = anthranilate + pyruvate + L-glutamate + H(+) [RHEA:21732]
Step 2 of 5: anthranilate phosphoribosyltransferase (EC 2.4.2.18). Genes: trpD (CK501_00880, A0A2A2FAM7)
  N-(5-phospho-beta-D-ribosyl)anthranilate + diphosphate = 5-phospho-alpha-D-ribose 1-diphosphate + anthranilate [RHEA:11768]
Step 3 of 5: phosphoribosylanthranilate isomerase (EC 5.3.1.24). Genes: trpF (CK501_05445, A0A2A2F8Q0)
  N-(5-phospho-beta-D-ribosyl)anthranilate = 1-(2-carboxyphenylamino)-1-deoxy-D-ribulose 5-phosphate [RHEA:21540]
Step 4 of 5: indole-3-glycerol-phosphate synthase (EC 4.1.1.48). Genes: trpC (CK501_00885, A0A2A2F9W1)
  1-(2-carboxyphenylamino)-1-deoxy-D-ribulose 5-phosphate + H(+) = (1S,2R)-1-C-(indol-3-yl)glycerol 3-phosphate + CO2 + H2O [RHEA:23476]
Step 5 of 5: tryptophan synthase (EC 4.2.1.20). Genes: trpA (CK501_05455, A0A2A2F608), CK501_06015 (A0A2A2F6Q6), trpB (CK501_05450, A0A2A2F865)
  (1S,2R)-1-C-(indol-3-yl)glycerol 3-phosphate + L-serine = D-glyceraldehyde 3-phosphate + L-tryptophan + H2O [RHEA:10532]
